One subsystem of EMBL GEMs Sedimentitalea nanhaiensis DSM 24252, a genome-scale metabolic model of Sedimentitalea nanhaiensis DSM 24252: 5 reactions and 12 genes.
The model file names no subsystems; reactions are grouped by the subsystem or pathway that their identifiers have in BiGG, VMH, KEGG or MetaCyc, so a group may be only a fragment of its pathway.

reaction | equation | compartment | EC | gene rule | PMID
Glutamine synthetase | ATP + L-Glutamate + Ammonium -> ADP + L-Glutamine + H+ + Phosphate | cytosol | 6.3.1.2 | WP_027260458.1 or WP_027263911.1 or WP_027264237.1 | -
Glutaminase | L-Glutamine + H2O -> L-Glutamate + Ammonium | cytosol | 6.3.5.5 | WP_051372258.1 | -
Glutamate Decarboxylase | L-Glutamate + H+ -> 4-Aminobutanoate + CO2 | cytosol | 4.1.1.15 | WP_027262833.1 or WP_027263023.1 | -
Glutamate dehydrogenase  NAD | L-Glutamate + H2O + NAD+ -> 2-Oxoglutarate + H+ + NADH + Ammonium | cytosol | 1.4.1.4 | WP_027260635.1 | -
Glutamate synthase (NADPH) | 2-Oxoglutarate + L-Glutamine + H+ + NADPH -> 2 L-Glutamate + NADP+ | cytosol | 1.4.1.13 | (WP_027260974.1 and WP_027263912.1) or (WP_027261320.1 and WP_027263912.1) or (WP_027263802.1 and WP_027263805.1) | -

Genes: WP_027260458.1, WP_027263911.1, WP_027264237.1, WP_027262833.1, WP_027263023.1, WP_027260635.1, WP_051372258.1, WP_027260974.1, WP_027263912.1, WP_027261320.1, WP_027263802.1, WP_027263805.1

Subsystem: Glutamate metabolism